Heme O biosynthesis in Paenirhizobium daejeonense

Class: Porphyrin-containing compound metabolism. Proteins placed by automatic annotation (unreviewed entries).

Sub-pathway: heme O from protoheme
Step 1 of 1: heme o synthase (EC 2.5.1.141). Genes: ctaB (G6N76_07400, A0A6M1S9S0)
  heme b + (2E,6E)-farnesyl diphosphate + H2O = Fe(II)-heme o + diphosphate [RHEA:28070]
